Cysteine biosynthesis in Prochlorococcus marinus MIT 9313

Genome GCF_000011485.1 (Cyanobacteriota); 6 of 8 orthologous groups present.

- MET3, Sulfate adenylyltransferase small subunit (COG2046; EC 2.7.7.4): AKG35_RS09630 (WP_011131166.1, 390 aa)
- CysC, Adenylylsulfate kinase (COG0529; EC 2.7.1.25): AKG35_RS10800 (WP_197524588.1, 216 aa)
- CysH, Phosphoadenylyl sulfate (PAPS) reductase (COG0175; EC 1.8.4.8): AKG35_RS08655 (WP_011130991.1, 266 aa)
- CysI, Sulfite reductase beta subunit (hemoprotein) (COG0155; EC 1.8.1.2): AKG35_RS03045 (WP_011129958.1, 598 aa), AKG35_RS11935 (WP_011131603.1, 542 aa)
- CysE, Serine acetyltransferase (COG1045; EC 2.3.1.30): AKG35_RS00585 (WP_011129496.1, 251 aa)
- CysK, Cysteine synthase (COG0031; EC 2.5.1.47): AKG35_RS01190 (WP_011129603.1, 328 aa), AKG35_RS10530 (WP_011131343.1, 322 aa)
Not found in this genome: CysN (COG2895), CysJ (COG0369)
